Organism: Mizuhopecten yessoensis. Proteins placed by automatic annotation (unreviewed entries).

Member: protein xylosyltransferase (EC 2.4.2.26). Genes: KP79_PYT00804 (A0A210QQ90)
  L-seryl-[protein] + UDP-alpha-D-xylose = 3-O-(beta-D-xylosyl)-L-seryl-[protein] + UDP + H(+) [RHEA:50192]

Pathway: chondroitin sulfate biosynthesis (glycan metabolism) in Mizuhopecten yessoensis.
